# RNA biosynthesis > RNA polymerase II-dependent transcription > transcription initiation > TFIIh basal transcription factor complex > core module > component SSL1

Organism: Salvia bowleyana
Source: MapMan bin assignment (PLAZA 5.0)

Genes assigned to this bin (1):
- SalBow3G1513

Identifier: 15.3.3.5.1.2
Parent bin: RNA biosynthesis > RNA polymerase II-dependent transcription > transcription initiation > TFIIh basal transcription factor complex > core module
